Fatty acid biosynthesis in Bradyrhizobium icense

Class: Lipid metabolism. Proteins placed by automatic annotation (unreviewed entries).

Member: enoyl-[acyl-carrier-protein] reductase (NADH) (EC 1.3.1.9). Genes: LMTR13_14330 (A0A1B1UEI0), LMTR13_30420 (A0A1B1UM59)
  a 2,3-saturated acyl-[ACP] + NAD(+) = a (2E)-enoyl-[ACP] + NADH + H(+) [RHEA:10240]
Member: enoyl-[acyl-carrier-protein] reductase (NADH) (EC 1.3.1.9); trans-2-enoyl-CoA reductase (NAD(+)) (EC 1.3.1.44). Genes: fabV (LMTR13_00735, A0A1B1U877)
  a 2,3-saturated acyl-[ACP] + NAD(+) = a (2E)-enoyl-[ACP] + NADH + H(+) [RHEA:10240]
  a 2,3-saturated acyl-CoA + NAD(+) = a (2E)-enoyl-CoA + NADH + H(+) [RHEA:18177]
Member: beta-ketoacyl-[acyl-carrier-protein] synthase III (EC 2.3.1.180). Genes: fabH (LMTR13_18385, A0A1B1UGK0)
  malonyl-[ACP] + acetyl-CoA + H(+) = 3-oxobutanoyl-[ACP] + CO2 + CoA [RHEA:12080]
Member: 3-hydroxyacyl-[acyl-carrier-protein] dehydratase (EC 4.2.1.59). Genes: LMTR13_01165 (A0A1B1UR26)
  a (3R)-hydroxyacyl-[ACP] = a (2E)-enoyl-[ACP] + H2O [RHEA:13097]
Member: 3-hydroxyacyl-[acyl-carrier-protein] dehydratase (EC 4.2.1.59); trans-2-decenoyl-[acyl-carrier-protein] isomerase (EC 5.3.3.14). Genes: fabA (LMTR13_00725, A0A1B1U818)
  a (3R)-hydroxyacyl-[ACP] = a (2E)-enoyl-[ACP] + H2O [RHEA:13097]
  (3R)-hydroxydecanoyl-[ACP] = (2E)-decenoyl-[ACP] + H2O [RHEA:41860]
  (2E)-decenoyl-[ACP] = (3Z)-decenoyl-[ACP] [RHEA:23568]
Member: 3-oxoacyl-[acyl-carrier-protein] reductase (EC 1.1.1.100). Genes: LMTR13_22685 (A0A1B1USP1)
  a (3R)-hydroxyacyl-[ACP] + NADP(+) = a 3-oxoacyl-[ACP] + NADPH + H(+) [RHEA:17397]
Member: beta-ketoacyl-[acyl-carrier-protein] synthase I (EC 2.3.1.41); beta-ketoacyl-[acyl-carrier-protein] synthase II (EC 2.3.1.179). Genes: LMTR13_22675 (A0A1B1UIG0), LMTR13_30265 (A0A1B1ULW6)
  a fatty acyl-[ACP] + malonyl-[ACP] + H(+) = a 3-oxoacyl-[ACP] + holo-[ACP] + CO2 [RHEA:22836]
  (9Z)-hexadecenoyl-[ACP] + malonyl-[ACP] + H(+) = 3-oxo-(11Z)-octadecenoyl-[ACP] + holo-[ACP] + CO2 [RHEA:55040]
Other members. Genes: LMTR13_21575 (A0A1B1UHZ6), acpP (LMTR13_22680, A0A1B1UIH3)
